Homologous recombination - Pontibacter korlensis
KEGG pathway pko03440
Organism: Pontibacter korlensis (Prokaryotes > Bacteria > Bacteroidota > Pontibacter)
Projected from a reference pathway through KEGG orthologs, so not all of it need apply to this organism.
Class: Genetic Information Processing > Replication and repair

## Genes
  PKOR_06605: recombinase RecJ [K07462; EC 3.1.-.-]
  PKOR_04295: single-stranded DNA-binding protein [K03111]
  PKOR_06535: DNA recombination protein RecF [K03629]
  PKOR_07880: hypothetical protein [K03584]
  PKOR_10800: recombinase RecR [K06187]
  PKOR_08805: recombinase RecA [K03553]
  PKOR_05645: DNA polymerase I [K02335; EC 2.7.7.7]
  PKOR_03930: ATP-dependent DNA helicase RuvA [K03550]
  PKOR_08920: ATP-dependent DNA helicase RuvB [K03551; EC 5.6.2.4]
  PKOR_14760: Holliday junction resolvase [K01159; EC 3.1.21.10]
  PKOR_01905: transcriptional regulator [K03655; EC 5.6.2.4]
  PKOR_04310: ATP-dependent DNA helicase RecG [K03655; EC 5.6.2.4]
  PKOR_00505: exodeoxyribonuclease V subunit alpha [K03581; EC 3.1.11.5]
  PKOR_09560: DNA polymerase III subunit alpha [K02337; EC 2.7.7.7]
  PKOR_19640: DNA polymerase III subunit beta [K02338; EC 2.7.7.7]
  PKOR_03445: DNA polymerase III subunit gamma/tau [K02343; EC 2.7.7.7]
  PKOR_19125: DNA polymerase III subunit delta [K02340; EC 2.7.7.7]
  PKOR_09010: DNA polymerase III subunit delta [K02341; EC 2.7.7.7]
  PKOR_00050: DNA polymerase III subunit epsilon [K02342; EC 2.7.7.7]
  PKOR_19230: DNA polymerase III subunit epsilon [K02342; EC 2.7.7.7]
  PKOR_12325: primosomal protein N' [K04066; EC 5.6.2.4]
